Riboflavin biosynthesis in Peltaster fructicola

Class: Cofactor biosynthesis. Proteins placed by automatic annotation (unreviewed entries).

Sub-pathway: 2-hydroxy-3-oxobutyl phosphate from D-ribulose 5-phosphate
Step 1 of 1: 3,4-dihydroxy-2-butanone-4-phosphate synthase (EC 4.1.99.12). Genes: AMS68_004579 (A0A6H0XWB7)
  D-ribulose 5-phosphate = (2S)-2-hydroxy-3-oxobutyl phosphate + formate + H(+) [RHEA:18457]

Sub-pathway: riboflavin from 2-hydroxy-3-oxobutyl phosphate and 5-amino-6-(D-ribitylamino)uracil
Step 1 of 2: 6,7-dimethyl-8-ribityllumazine synthase (EC 2.5.1.78). Genes: AMS68_005622 (A0A6H0XZL2)
  (2S)-2-hydroxy-3-oxobutyl phosphate + 5-amino-6-(D-ribitylamino)uracil = 6,7-dimethyl-8-(1-D-ribityl)lumazine + phosphate + 2 H2O + H(+) [RHEA:26152]
